Pathway: Nitrogen metabolism - Staphylococcus felis
KEGG pathway sfq00910
Organism: Staphylococcus felis (Prokaryotes > Bacteria > Bacilli > Staphylococcus)
Projected from a reference pathway through KEGG orthologs, so not all of it need apply to this organism.
Only part of this genome's gene assignments is listed here.
Class: Metabolism > Energy metabolism

The biological process of the nitrogen cycle is a complex interplay among different microorganisms catalyzing different reactions, where nitrogen is found in various oxidation states ranging from +5 in nitrate to -3 in ammonia. The core nitrogen cycle involves four reduction pathways and two oxidation pathways. Nitrogen fixation is the process of reducing atmospheric molecular nitrogen to ammonia, a biologically useful reduced form incorporated into amino acids and other vital compounds. The ability of fixing atmospheric nitrogen by the nitrogenase enzyme complex is present in restricted prokaryotes (diazotrophs). The other reduction pathways are assimilatory nitrate reduction and dissimilatory nitrate reduction both for conversion to ammonia, and denitrification. Denitrification is a respiration in which nitrate or nitrite is reduced as a terminal electron acceptor under low oxygen or anoxic conditions, producing gaseous nitrogen compounds (N2, NO and N2O) to the atmosphere. The two oxidation pathways are nitrification and anaerobic ammonium oxidation (anammox). Nitrification is the oxidation of ammonia (NH3) with oxygen into nitrite followed by the oxidation of nitrite into nitrate. The first step is performed by ammonia-oxidizing microorganisms (e.g., Nitrosomonas and Nitrosococcus) and the second step by nitrite-oxidizing microorganisms (e.g., Nitrobacter). Anammox is a biochemical process of oxidizing ammonium (NH4+) into dinitrogen gas (N2) using nitrite as an electron acceptor. It occurs in the anammoxosome, a membrane bound compartment inside the cytoplasm, of anammox bacteria (e.g., Planctomycetes).

Assimilatory nitrate reduction, nitrate => ammonia (module M00531, partly present):
1) Nitrate <=> Nitrite. Nitrite + Acceptor + H2O <=> Nitrate + Reduced acceptor (R00798, EC 1.7.99.-). Catalysed by nitrate reductase / nitrite oxidoreductase, alpha subunit: C7J90_05055; nitrate reductase / nitrite oxidoreductase, beta subunit: narH (C7J90_05060); nitrate reductase gamma subunit: narI (C7J90_05070).
2) Nitrite => Ammonia. Ammonia + 3 NAD+ + 2 H2O <=> Nitrite + 3 NADH + 3 H+ (R00787, EC 1.7.1.4). Catalysed by nitrite reductase [NAD(P)H] small subunit: nirD (C7J90_05040); nitrite reductase [NAD(P)H] large subunit: C7J90_05035. Alternatively: Ammonia + 3 NADP+ + 2 H2O <=> Nitrite + 3 NADPH + 3 H+ (R00789, EC 1.7.1.4). Catalysed by nitrite reductase [NAD(P)H] small subunit: nirD; nitrite reductase [NAD(P)H] large subunit: C7J90_05035.

Further reactions:
* Nitrate => Nitrite. Nitrate + Hydroquinone <=> Nitrite + Quinone + H2O (R09497, EC 1.7.5.1). Catalysed by nitrate reductase / nitrite oxidoreductase, alpha subunit: C7J90_05055; nitrate reductase / nitrite oxidoreductase, beta subunit: narH; nitrate reductase gamma subunit: narI.
* Carbamoyl phosphate => Carbamate. ATP + Carbamate <=> ADP + Carbamoyl phosphate (R01395, EC 2.7.2.2). Catalysed by carbamate kinase: arcC (C7J90_03740).
* Ammonia => L-Glutamine. ATP + L-Glutamate + Ammonia <=> ADP + Orthophosphate + L-Glutamine (R00253, EC 6.3.1.2). Catalysed by glutamine synthetase: glnA (C7J90_08355).
* L-Glutamate <=> Ammonia. L-Glutamate + NAD+ + H2O <=> 2-Oxoglutarate + Ammonia + NADH + H+ (R00243, EC 1.4.1.2). Catalysed by glutamate dehydrogenase: C7J90_06555.
* L-Glutamate <=> Ammonia. L-Glutamate + NADP+ + H2O <=> 2-Oxoglutarate + Ammonia + NADPH + H+ (R00248, EC 1.4.1.13). Catalysed by glutamate synthase (NADPH) large chain: C7J90_02420; glutamate synthase (NADPH) small chain: C7J90_02415.
* L-Glutamine => L-Glutamate. 2 L-Glutamate + NADP+ <=> L-Glutamine + 2-Oxoglutarate + NADPH + H+ (R00114, EC 1.4.1.13). Catalysed by glutamate synthase (NADPH) large chain: C7J90_02420; glutamate synthase (NADPH) small chain: C7J90_02415.
* CO2 => HCO3-. HCO3- + H+ <=> CO2 + H2O (R10092, EC 4.2.1.1). Catalysed by carbonic anhydrase: C7J90_11370.
* 2-Nitropropane => Nitrite. Ethylnitronate + Oxygen + Reduced FMN <=> Acetaldehyde + Nitrite + FMN + H2O (R00025, EC 1.13.12.16). Catalysed by nitronate monooxygenase: C7J90_06325.
* Formamide => Ammonia + Formate. Formamide + H2O <=> Formate + Ammonia (R00524, EC 3.5.1.49). Catalysed by formamidase: C7J90_06530.
